EMBL GEMs Mycoplasma alkalescens 14918: Glycerophospholipid metabolism
Organism: Mycoplasma alkalescens 14918
59 reactions and 6 genes.
The model file names no subsystems; reactions are grouped by the subsystem or pathway that their identifiers have in BiGG, VMH, KEGG or MetaCyc, so a group may be only a fragment of its pathway.

1. 2-acyl-glycerophospho-ethanolamine acyltransferase (n-C12:0) (2AGPEAT120)
   2-Acyl-sn-glycero-3-phosphoethanolamine (n-C12:0) + ATP + Dodecanoate (n-C12:0) => AMP + Phosphatidylethanolamine (didodecanoyl, n-C12:0) + Diphosphate  (cytosol)

2. 2-acyl-glycerophospho-ethanolamine acyltransferase (n-C14:0) (2AGPEAT140)
   2-Acyl-sn-glycero-3-phosphoethanolamine (n-C14:0) + ATP + Tetradecanoate (n-C14:0) => AMP + Phosphatidylethanolamine (ditetradecanoyl, n-C14:0) + Diphosphate  (cytosol)

3. 2-acyl-glycerophospho-ethanolamine acyltransferase (n-C14:1) (2AGPEAT141)
   2-Acyl-sn-glycero-3-phosphoethanolamine (n-C14:1) + ATP + Tetradecenoate (n-C14:1) => AMP + Phosphatidylethanolamine (ditetradec-7-enoyl, n-C14:1) + Diphosphate  (cytosol)

4. 2-acyl-glycerophospho-ethanolamine acyltransferase (n-C16:0) (2AGPEAT160), EC 2.3.1.40
   2-Acyl-sn-glycero-3-phosphoethanolamine (n-C16:0) + ATP + Hexadecanoate (n-C16:0) => AMP + Phosphatidylethanolamine (dihexadecanoyl, n-C16:0) + Diphosphate  (cytosol)

5. 2-acyl-glycerophospho-ethanolamine acyltransferase (n-C16:1) (2AGPEAT161)
   2-Acyl-sn-glycero-3-phosphoethanolamine (n-C16:1) + ATP + Hexadecenoate (n-C16:1) => AMP + Phosphatidylethanolamine (dihexadec-9enoyl, n-C16:1) + Diphosphate  (cytosol)

6. 2-acyl-glycerophospho-glycerol acyltransferase (n-C14:0) (2AGPGAT140)
   2-Acyl-sn-glycero-3-phosphoglycerol (n-C14:0) + ATP + Tetradecanoate (n-C14:0) => AMP + Phosphatidylglycerol (ditetradecanoyl, n-C14:0) + Diphosphate  (cytosol)

7. 2-acyl-glycerophospho-glycerol acyltransferase (n-C16:0) (2AGPGAT160)
   2-Acyl-sn-glycero-3-phosphoglycerol (n-C16:0) + ATP + Hexadecanoate (n-C16:0) => AMP + Phosphatidylglycerol (dihexadecanoyl, n-C16:0) + Diphosphate  (cytosol)

8. Lysophospholipase L2 (2-acylglycerophosphotidate, n-C18:0) (LPLIPAL2A180), EC 3.1.1.5
   2-octadecanoyl-sn-glycerol 3-phosphate + H2O => Glycerol 3-phosphate + 2 H+ + Octadecanoate (n-C18:0)  (cytosol)

9. Glycerol-3-phosphate acyltransferase (C12:0) (G3PAT120), EC 2.3.1.15
   Dodecanoyl-ACP (n-C12:0ACP) + Glycerol 3-phosphate => 1-dodecanoyl-sn-glycerol 3-phosphate + Acyl carrier protein  (cytosol)
   Genes: WP_002881566.1

10. 1-tetradecanoyl-sn-glycerol 3-phosphate O-acyltransferase (n-C12:0) (AGPAT120), EC 2.3.1.51
   1-dodecanoyl-sn-glycerol 3-phosphate + Dodecanoyl-ACP (n-C12:0ACP) => Acyl carrier protein + 1,2-didodecanoyl-sn-glycerol 3-phosphate  (cytosol)
   Genes: WP_002881910.1

11. CDP-diacylglycerol synthetase (n-C12:0) (DASYN120), EC 2.7.7.41
   CTP + H+ + 1,2-didodecanoyl-sn-glycerol 3-phosphate => CDP-1,2-didodecanoylglycerol + Diphosphate  (cytosol)
   Genes: WP_002881574.1 or WP_002881930.1

12. Phosphatidylglycerol synthase (n-C12:0) (PGSA120), EC 2.7.8.5
   CDP-1,2-didodecanoylglycerol + Glycerol 3-phosphate => CMP + H+ + Phosphatidylglycerophosphate (didodecanoyl, n-C12:0)  (cytosol)
   Genes: WP_002880823.1

13. Phosphatidylglycerol phosphate phosphatase (n-C14:0) (PGPP120), EC 3.1.3.27
   H2O + Phosphatidylglycerophosphate (didodecanoyl, n-C12:0) => Phosphatidylglycerol (didodecanoyl, n-C12:0) + Phosphate  (cytosol)

14. Glycerol-3-phosphate acyltransferase (C14:0) (G3PAT140), EC 2.3.1.15
   Glycerol 3-phosphate + Myristoyl-ACP (n-C14:0ACP) => 1-tetradecanoyl-sn-glycerol 3-phosphate + Acyl carrier protein  (cytosol)
   Genes: WP_002881566.1

15. 1-tetradecanoyl-sn-glycerol 3-phosphate O-acyltransferase (n-C14:0) (AGPAT140), EC 2.3.1.51
   1-tetradecanoyl-sn-glycerol 3-phosphate + Myristoyl-ACP (n-C14:0ACP) => Acyl carrier protein + 1,2-ditetradecanoyl-sn-glycerol 3-phosphate  (cytosol)
   Genes: WP_002881910.1

16. CDP-diacylglycerol synthetase (n-C14:0) (DASYN140), EC 2.7.7.41
   CTP + H+ + 1,2-ditetradecanoyl-sn-glycerol 3-phosphate => CDP-1,2-ditetradecanoylglycerol + Diphosphate  (cytosol)
   Genes: WP_002881930.1

17. Phosphatidylglycerol synthase (n-C14:0) (PGSA140)
   CDP-1,2-ditetradecanoylglycerol + Glycerol 3-phosphate => CMP + H+ + Phosphatidylglycerophosphate (ditetradecanoyl, n-C14:0)  (cytosol)
   Genes: WP_002880823.1

18. Glycerol-3-phosphate acyltransferase (C16:0) (G3PAT160), EC 2.3.1.15
   Glycerol 3-phosphate + Palmitoyl-ACP (n-C16:0ACP) => 1-hexadecanoyl-sn-glycerol 3-phosphate + Acyl carrier protein  (cytosol)
   Genes: WP_002881566.1

19. 1-hexadecanoyl-sn-glycerol 3-phosphate O-acyltransferase (n-C16:0) (AGPAT160), EC 2.3.1.51
   1-hexadecanoyl-sn-glycerol 3-phosphate + Palmitoyl-ACP (n-C16:0ACP) => Acyl carrier protein + 1,2-dihexadecanoyl-sn-glycerol 3-phosphate  (cytosol)
   Genes: WP_002881910.1

20. CDP-diacylglycerol synthetase (n-C16:0) (DASYN160), EC 2.7.7.41
   CTP + H+ + 1,2-dihexadecanoyl-sn-glycerol 3-phosphate => CDP-1,2-dihexadecanoylglycerol + Diphosphate  (cytosol)
   Genes: WP_002881574.1 or WP_002881930.1

21. Phosphatidylglycerol synthase (n-C16:0) (PGSA160), EC 2.7.8.5
   CDP-1,2-dihexadecanoylglycerol + Glycerol 3-phosphate => CMP + H+ + Phosphatidylglycerophosphate (dihexadecanoyl, n-C16:0)  (cytosol)
   Genes: WP_002880823.1

22. Glycerol-3-phosphate acyltransferase (C16:1) (G3PAT161), EC 2.3.1.15
   Glycerol 3-phosphate + Cis-hexadec-9-enoyl-[acyl-carrier protein] (n-C16:1) => 1-hexadec-9-enoyl-sn-glycerol 3-phosphate + Acyl carrier protein  (cytosol)
   Genes: WP_002881566.1

23. 1-hexadec-7-enoyl-sn-glycerol 3-phosphate O-acyltransferase (n-C16:1) (AGPAT161), EC 2.3.1.51
   1-hexadec-9-enoyl-sn-glycerol 3-phosphate + Cis-hexadec-9-enoyl-[acyl-carrier protein] (n-C16:1) => Acyl carrier protein + 1,2-dihexadec-9-enoyl-sn-glycerol 3-phosphate  (cytosol)
   Genes: WP_002881910.1

24. CDP-diacylglycerol synthetase (n-C16:1) (DASYN161), EC 2.7.7.41
   CTP + H+ + 1,2-dihexadec-9-enoyl-sn-glycerol 3-phosphate => CDP-1,2-dihexadec-9-enoylglycerol + Diphosphate  (cytosol)
   Genes: WP_002881574.1 or WP_002881930.1

25. Phosphatidylglycerol synthase (n-C16:1) (PGSA161), EC 2.7.8.5
   CDP-1,2-dihexadec-9-enoylglycerol + Glycerol 3-phosphate => CMP + H+ + Phosphatidylglycerophosphate (dihexadec-9-enoyl, n-C16:1)  (cytosol)
   Genes: WP_002880823.1

26. Phosphatidylglycerol phosphate phosphatase (n-C16:1) (PGPP161), EC 3.1.3.27
   H2O + Phosphatidylglycerophosphate (dihexadec-9-enoyl, n-C16:1) => Phosphatidylglycerol (dihexadec-9-enoyl, n-C16:1) + Phosphate  (cytosol)

27. Glycerol-3-phosphate acyltransferase (C18:0) (G3PAT180), EC 2.3.1.15
   Glycerol 3-phosphate + Octadecanoyl-ACP (n-C18:0ACP) => 1-octadecanoyl-sn-glycerol 3-phosphate + Acyl carrier protein  (cytosol)
   Genes: WP_002881566.1

28. 1-octadecanoyl-sn-glycerol 3-phosphate O-acyltransferase (n-C18:0) (AGPAT180), EC 2.3.1.51
   1-octadecanoyl-sn-glycerol 3-phosphate + Octadecanoyl-ACP (n-C18:0ACP) => Acyl carrier protein + 1,2-dioctadecanoyl-sn-glycerol 3-phosphate  (cytosol)
   Genes: WP_002881910.1

29. CDP-diacylglycerol synthetase (n-C18:0) (DASYN180), EC 2.7.7.41
   CTP + H+ + 1,2-dioctadecanoyl-sn-glycerol 3-phosphate => CDP-1,2-dioctadecanoylglycerol + Diphosphate  (cytosol)
   Genes: WP_002881574.1 or WP_002881930.1

30. CDP-Diacylglycerol pyrophostatase (n-C18:0) (CDAPPA180), EC 3.6.1.26
   CDP-1,2-dioctadecanoylglycerol + H2O => CMP + 2 H+ + 1,2-dioctadecanoyl-sn-glycerol 3-phosphate  (cytosol)

31. Glycerol-3-phosphate acyltransferase (C18:1) (G3PAT181), EC 2.3.1.15
   Glycerol 3-phosphate + Cis-octadec-11-enoyl-[acyl-carrier protein] (n-C18:1) => 1-octadec-11-enoyl-sn-glycerol 3-phosphate + Acyl carrier protein  (cytosol)
   Genes: WP_002881566.1

32. 1-octadec-7-enoyl-sn-glycerol 3-phosphate O-acyltransferase (n-C18:1) (AGPAT181), EC 2.3.1.51
   1-octadec-11-enoyl-sn-glycerol 3-phosphate + Cis-octadec-11-enoyl-[acyl-carrier protein] (n-C18:1) => Acyl carrier protein + 1,2-dioctadec-11-enoyl-sn-glycerol 3-phosphate  (cytosol)
   Genes: WP_002881910.1

33. Glycerol-3-phosphate dehydrogenase (NAD) (G3PD1), EC 1.1.1.94
   Glycerol 3-phosphate + Nicotinamide adenine dinucleotide <=> Dihydroxyacetone phosphate + H+ + Nicotinamide adenine dinucleotide - reduced  (cytosol)
   Genes: WP_002880903.1

34. 2-acyl-glycerophospho-ethanolamine acyltransferase (n-C18:0) (2AGPEAT180), EC 2.3.1.40
   2-Acyl-sn-glycero-3-phosphoethanolamine (n-C18:0) + ATP + Octadecanoate (n-C18:0) => AMP + Phosphatidylethanolamine (dioctadecanoyl, n-C18:0) + Diphosphate  (cytosol)

35. Lysophospholipase L2 (2-acylglycerophosphotidate, n-C18:1) (LPLIPAL2A181)
   2-octadec-11-enoyl-sn-glycerol 3-phosphate + H2O => Glycerol 3-phosphate + 2 H+ + Octadecenoate (n-C18:1)  (cytosol)

36. 2-acyl-glycerophospho-ethanolamine acyltransferase (n-C18:1) (2AGPEAT181)
   2-Acyl-sn-glycero-3-phosphoethanolamine (n-C18:1) + ATP + Octadecenoate (n-C18:1) => AMP + Phosphatidylethanolamine (dioctadec-11-enoyl, n-C18:1) + Diphosphate  (cytosol)

37. Phosphatidylglycerol phosphate phosphatase (periplasm, n-C14:0) (PGPP120pp), EC 3.1.3.27
   H2O + Phosphatidylglycerophosphate (didodecanoyl, n-C12:0) => Phosphatidylglycerol (didodecanoyl, n-C12:0) + Phosphate  (periplasm)

38. Phospholipase A2 (phosphatidylglycerol, n-C12:0) (periplasm) (PLIPA2G120pp)
   H2O + Phosphatidylglycerol (didodecanoyl, n-C12:0) => 1-Acyl-sn-glycero-3-phosphoglycerol (n-C12:0) + Dodecanoate (n-C12:0) + H+  (periplasm)

39. Lysophospholipase L1 (2-acylglycerophosphoglycerol, n-C12:0) (periplasm) (LPLIPAL1G120pp)
   1-Acyl-sn-glycero-3-phosphoglycerol (n-C12:0) + H2O => Dodecanoate (n-C12:0) + Glycerophosphoglycerol + H+  (periplasm)

40. Phosphatidylglycerol phosphate phosphatase (periplasm, n-C14:0) (PGPP140pp)
   H2O + Phosphatidylglycerophosphate (ditetradecanoyl, n-C14:0) => Phosphatidylglycerol (ditetradecanoyl, n-C14:0) + Phosphate  (periplasm)

41. Phospholipase A1 (phosphatidylglycerol, n-C14:0) (periplasm) (PLIPA1G140pp)
   H2O + Phosphatidylglycerol (ditetradecanoyl, n-C14:0) => 2-Acyl-sn-glycero-3-phosphoglycerol (n-C14:0) + H+ + Tetradecanoate (n-C14:0)  (periplasm)

42. Phospholipase A2 (phosphatidylglycerol, n-C14:0) (periplasm) (PLIPA2G140pp)
   H2O + Phosphatidylglycerol (ditetradecanoyl, n-C14:0) => 1-Acyl-sn-glycero-3-phosphoglycerol (n-C14:0) + H+ + Tetradecanoate (n-C14:0)  (periplasm)

43. Lysophospholipase L1 (2-acylglycerophosphoglycerol, n-C14:0) (periplasm) (LPLIPAL1G140pp)
   1-Acyl-sn-glycero-3-phosphoglycerol (n-C14:0) + H2O => Glycerophosphoglycerol + H+ + Tetradecanoate (n-C14:0)  (periplasm)

44. Phosphatidylglycerol phosphate phosphatase (periplasm, n-C16:0) (PGPP160pp), EC 3.1.3.27
   H2O + Phosphatidylglycerophosphate (dihexadecanoyl, n-C16:0) => Phosphatidylglycerol (dihexadecanoyl, n-C16:0) + Phosphate  (periplasm)

45. Phospholipase A1 (phosphatidylglycerol, n-C16:0) (periplasm) (PLIPA1G160pp)
   H2O + Phosphatidylglycerol (dihexadecanoyl, n-C16:0) => 2-Acyl-sn-glycero-3-phosphoglycerol (n-C16:0) + H+ + Hexadecanoate (n-C16:0)  (periplasm)

46. Phospholipase A2 (phosphatidylglycerol, n-C16:0) (periplasm) (PLIPA2G160pp)
   H2O + Phosphatidylglycerol (dihexadecanoyl, n-C16:0) => 1-Acyl-sn-glycero-3-phosphoglycerol (n-C16:0) + H+ + Hexadecanoate (n-C16:0)  (periplasm)

47. Lysophospholipase L1 (2-acylglycerophosphoglycerol, n-C16:0) (periplasm) (LPLIPAL1G160pp)
   1-Acyl-sn-glycero-3-phosphoglycerol (n-C16:0) + H2O => Glycerophosphoglycerol + H+ + Hexadecanoate (n-C16:0)  (periplasm)

48. Phospholipase A1 (phosphatidate, n-C18:0) (periplasm) (PLIPA1A180pp), EC 3.1.1.32
   H2O + 1,2-dioctadecanoyl-sn-glycerol 3-phosphate => 2-octadecanoyl-sn-glycerol 3-phosphate + Octadecanoate (n-C18:0)  (periplasm)

49. Phospholipase A1 (phosphatidate, n-C18:1) (periplasm) (PLIPA1A181pp)
   H2O + 1,2-dioctadec-11-enoyl-sn-glycerol 3-phosphate => 2-octadec-11-enoyl-sn-glycerol 3-phosphate + Octadecenoate (n-C18:1)  (periplasm)

50. Phospholipase A1 (phosphatidylethanolamine, n-C12:0) (periplasm) (PLIPA1E120pp)
   H2O + Phosphatidylethanolamine (didodecanoyl, n-C12:0) => 2-Acyl-sn-glycero-3-phosphoethanolamine (n-C12:0) + Dodecanoate (n-C12:0) + H+  (periplasm)

51. Phospholipase A1 (phosphatidylethanolamine, n-C14:0) (periplasm) (PLIPA1E140pp)
   H2O + Phosphatidylethanolamine (ditetradecanoyl, n-C14:0) => 2-Acyl-sn-glycero-3-phosphoethanolamine (n-C14:0) + H+ + Tetradecanoate (n-C14:0)  (periplasm)

52. Phospholipase A1 (phosphatidylethanolamine, n-C14:1) (periplasm) (PLIPA1E141pp)
   H2O + Phosphatidylethanolamine (ditetradec-7-enoyl, n-C14:1) => 2-Acyl-sn-glycero-3-phosphoethanolamine (n-C14:1) + H+ + Tetradecenoate (n-C14:1)  (periplasm)

53. Phospholipase A1 (phosphatidylethanolamine, n-C16:0) (periplasm) (PLIPA1E160pp), EC 3.1.1.32
   H2O + Phosphatidylethanolamine (dihexadecanoyl, n-C16:0) => 2-Acyl-sn-glycero-3-phosphoethanolamine (n-C16:0) + H+ + Hexadecanoate (n-C16:0)  (periplasm)

54. Phospholipase A1 (phosphatidylethanolamine, n-C16:1) (periplasm) (PLIPA1E161pp)
   H2O + Phosphatidylethanolamine (dihexadec-9enoyl, n-C16:1) => 2-Acyl-sn-glycero-3-phosphoethanolamine (n-C16:1) + H+ + Hexadecenoate (n-C16:1)  (periplasm)

55. Phospholipase A1 (phosphatidylethanolamine, n-C18:0) (periplasm) (PLIPA1E180pp), EC 3.1.1.32
   H2O + Phosphatidylethanolamine (dioctadecanoyl, n-C18:0) => 2-Acyl-sn-glycero-3-phosphoethanolamine (n-C18:0) + H+ + Octadecanoate (n-C18:0)  (periplasm)

56. Phospholipase A1 (phosphatidylethanolamine, n-C18:1) (periplasm) (PLIPA1E181pp)
   H2O + Phosphatidylethanolamine (dioctadec-11-enoyl, n-C18:1) => 2-Acyl-sn-glycero-3-phosphoethanolamine (n-C18:1) + H+ + Octadecenoate (n-C18:1)  (periplasm)

57. Phospholipase A2 (phosphatidylglycerol, n-C16:1) (periplasm) (PLIPA2G161pp)
   H2O + Phosphatidylglycerol (dihexadec-9-enoyl, n-C16:1) => 1-Acyl-sn-glycero-3-phosphoglycerol (n-C16:1) + H+ + Hexadecenoate (n-C16:1)  (periplasm)

58. Lysophospholipase L1 (2-acylglycerophosphoglycerol, n-C16:1) (periplasm) (LPLIPAL1G161pp)
   1-Acyl-sn-glycero-3-phosphoglycerol (n-C16:1) + H2O => Glycerophosphoglycerol + H+ + Hexadecenoate (n-C16:1)  (periplasm)

59. Sulfite reductase (SO3R)
   5 H+ + 3 Nicotinamide adenine dinucleotide - reduced + Sulfite => 3 H2O + Hydrogen sulfide + 3 Nicotinamide adenine dinucleotide  (cytosol)